pyrimidine deoxyribonucleotides de novo biosynthesis I

Organism: Theobroma cacao
Source: CocoaCyc enzyme list, placed on PMN pathways by enzyme name (computationally predicted pathway/genome database)

Identifier: PWY-7184
Pathway class: Metabolic Clusters; Pyrimidine Deoxyribonucleotide De Novo Biosynthesis
Part of: superpathway of pyrimidine deoxyribonucleotides de novo biosynthesis; superpathway of pyrimidine deoxyribonucleotides de novo biosynthesis (E. coli)
Evidence in the reference record: experimental

Summary (from the reference record of this pathway):
General Background Pyrimidine and purine nucleoside triphosphates are the activated precursors of DNA and RNA. The pyrimidine deoxyribonucleoside triphosphates dCTP and dTTP are incorporated into DNA while the ribonucleoside triphosphates CTP and UTP are incorporated into RNA. In addition, their diphosphates form activated derivatives of other molecules, such as UDP-α-D-glucose, CMP-3-deoxy-β-D-manno-octulosonate and dTDP-α-D-fucopyranose, for use in biosynthesis of polysaccharides, glycoproteins and phospholipids [PMID 9576794, 12369616, 16024685, 16669783]. In addition to de novo biosynthesis, salvage pathways reutilize exogenous free bases and nucleosides and some of the resulting pyrimidine nucleotides can enter the de novo biosynthesis pathways (see pyrimidine ribonucleosides salvage I, pyrimidine nucleobases salvage I and pyrimidine deoxyribonucleosides salvage). The de novo biosynthetic pathways consume relatively large amounts of high energy phosphate and reducing power, and thus organisms prefer to use salvage pathways when possible. However, the de novo biosynthetic pathways are necessary when exogenous precursors are limiting. In order to conserve resources, the de novo pathways are regulated both by allosteric enzymes and at the gene expression level. These essential, evolutionarily conserved biosynthetic and salvage pathways are found in both prokaryotes and eukaryotes. About This Pathway The pathway shown here illustrates the most common route in which pyrimidine ribonucleotides (CDP and UDP) are converted to their corresponding deoxyribonucleotides, and the DNA-specific thymine deoxyribonucleoside triphosphate dTTP is formed. It is found in archaea, bacteria, fungi, plants and animals. Deoxyribonucleotides are synthesized by reduction of ribonucleotides at the C2' position, which in this pathway is catalyzed by the rate-limiting enzyme EC 1.17.4.1, ribonucleoside-diphosphate reductase. Since this enzyme, which plays a central role in DNA replication and repair, can only perform the reduction of nucleoside-diphosphates, the conversion of the product of de novo biosynthesis, UMP, to a deoxyuridine form requires phosphorylation to UDP followed by reduction to dUDP. Likewise, reduction of the first cytidine-nucleotide that is formed de novo, CTP, to a deoxycytidine form requires dephosphorylation to CDP followed by reduction to dCDP. Formation of the DNA-specific end product dTTP requires reductive methylation of dUMP to dTMP by 5,10-methylenetetrahydropteroyl mono-L-glutamate catalyzed by thymidylate synthase, EC 2.1.1.45 (some organisms have an alternative enzyme, as described in pyrimidine deoxyribonucleotides de novo biosynthesis III). The enzyme only accepts the mono-phosphorylated form dUMP. Thus, the first deoxyuridine nucleotide that is formed, dUDP, needs to be converted to the monophosphate form before it can be reduced/methylated. This is achieved in two steps - phosphorylation to dUTP, followed by the removal of a diphosphate group, resulting in dUMP. Once dTMP is formed, two phosphorylations follow to form dTTP. The first step is catalyzed by the highly specific thymidylate kinase, while the second step is catalyzed by the broad substrate range enzyme nucleoside diphosphate kinase. In organisms that contain the enzyme dCTP deaminase (EC 3.5.4.13"), a second route forms dUMP from dCDP (see pyrimidine deoxyribonucleotides de novo biosynthesis II).

Steps:
1. UDP + a reduced thioredoxin => dUDP + an oxidized thioredoxin + H2O (EC 1.17.4.1; UDPREDUCT-RXN)
   enzyme: ribonucleoside-diphosphate reductase, encoded by Thecc.08G156400, Thecc.08G156300, Thecc.01G117700, Thecc.04G036600, Thecc.04G220500
2. ATP + dUDP => ADP + dUTP (EC 2.7.4.6; DUDPKIN-RXN)
   no enzyme is linked to this step in the database
3. dUTP + H2O => H+ + dUMP + diphosphate (EC 3.6.1.23, 3.6.1.9; DUTP-PYROP-RXN)
   enzyme: dUTP diphosphatase, encoded by Thecc.08G025300
4. a 5,10-methylenetetrahydrofolate + dUMP => dTMP + a 7,8-dihydrofolate (EC 2.1.1.45; THYMIDYLATESYN-RXN)
   enzyme: thymidylate synthase, encoded by Thecc.08G032100, Thecc.02G081400
5. ATP + dTMP => ADP + dTDP (EC 2.7.4.12, 2.7.4.13, 2.7.4.9; DTMPKI-RXN)
   enzyme: dTMP kinase, encoded by Thecc.04G308000, Thecc.04G123800
6. ATP + dTDP => ADP + dTTP (EC 2.7.4.6; DTDPKIN-RXN)
   no enzyme is linked to this step in the database
7. H2O + CTP => H+ + phosphate + CDP (EC 3.6.1.15; RXN-12195)
   no enzyme is linked to this step in the database
8. CDP + a reduced thioredoxin => dCDP + an oxidized thioredoxin + H2O (EC 1.17.4.1; CDPREDUCT-RXN)
   enzyme: ribonucleoside-diphosphate reductase, encoded by Thecc.08G156400, Thecc.08G156300, Thecc.01G117700, Thecc.04G036600, Thecc.04G220500
9. ATP + dCDP => ADP + dCTP (EC 2.7.4.6; DCDPKIN-RXN)
   no enzyme is linked to this step in the database

Genes (10): Thecc.08G156400, Thecc.08G156300, Thecc.01G117700, Thecc.04G036600, Thecc.04G220500, Thecc.08G025300, Thecc.08G032100, Thecc.02G081400, Thecc.04G308000, Thecc.04G123800
